AGORA2 Alistipes shahii ERR2221307: Vitamin B12 metabolism
Organism: Alistipes shahii ERR2221307
6 reactions.

1. Cobinamide adenyltransferase, EC 2.5.1.17
   ATP + Cobinamide + proton <-> Adenosyl cobinamide + triphosphate(5-)  (cytosol)

2. Adenosyl cobinamide kinase, EC 2.7.1.156
   Adenosyl cobinamide + ATP -> Adenosyl cobinamide phosphate + ADP + proton  (cytosol)

3. Adenosyl cobinamide phosphate guanyltransferase, EC 2.7.1.156
   Adenosyl cobinamide phosphate + GTP + proton -> Adenosine-GDP-cobinamide + Diphosphate  (cytosol)

4. Adenosylcobalamin 5-phosphate synthase, EC 3.1.3.73
   Adenosine-GDP-cobinamide + N1-(alpha-D-ribosyl)-5,6-dimethylbenzimidazole -> Adenosylcobalamin + GMP + proton  (cytosol)

5. Oxygen Independent coproporphyrinogen-III oxidase, EC 1.3.99.22
   2 S-Adenosyl-L-methionine + Coproporphyrinogen III -> 2 Carbon dioxide + 2 5-Deoxyadenosine + 2 L-methionine + Protoporphyrinogen IX  (cytosol)

6. alpha-ribazole 5-phosphate phosphatase, EC 3.1.3.-
   N1-(5-Phospho-alpha-D-ribosyl)-5,6-dimethylbenzimidazole + Water -> hydrogenphosphate + N1-(alpha-D-ribosyl)-5,6-dimethylbenzimidazole  (cytosol)